DUMP biosynthesis in Pseudocercospora fijiensis CIRAD86

Class: Pyrimidine metabolism. Proteins placed by automatic annotation (unreviewed entries).

Sub-pathway: dUMP from dCTP (dUTP route)
Step 2 of 2: dUTP diphosphatase (EC 3.6.1.23). Genes: MYCFIDRAFT_208655 (M2YMQ1)
  dUTP + H2O = dUMP + diphosphate + H(+) [RHEA:10248]
